Organism: Sandarakinorhabdus cyanobacteriorum. Proteins placed by automatic annotation (unreviewed entries).

Member: glycerol-3-phosphate dehydrogenase [NAD(P)(+)] (EC 1.1.1.94); glycerol-3-phosphate dehydrogenase (NAD(+)) (EC 1.1.1.8). Genes: gpsA (CHU93_05950, A0A255YR25)
  sn-glycerol 3-phosphate + NAD(+) = dihydroxyacetone phosphate + NADH + H(+) [RHEA:11092]
  sn-glycerol 3-phosphate + NADP(+) = dihydroxyacetone phosphate + NADPH + H(+) [RHEA:11096]

Pathway: glycerophospholipid metabolism (membrane lipid metabolism) in Sandarakinorhabdus cyanobacteriorum.
